# Protein translocation > nucleus > nucleocytoplasmic transport > RanGDP-specific nuclear import factor (NTF2)

Organism: Zea mays
Source: MapMan bin assignment (PLAZA 5.0)

Genes assigned to this bin (3):
- LOC100192679 (uncharacterized LOC100192679)
- LOC103651127 (nuclear transport factor 2B)
- LOC103653216 (nuclear transport factor 2)

Identifier: 23.5.1.6
Parent bin: Protein translocation > nucleus > nucleocytoplasmic transport
